One subsystem of EMBL GEMs Kribbia dieselivorans NBRC 106261, a genome-scale metabolic model of Kribbia dieselivorans NBRC 106261: 3 reactions and 3 genes.
The model file names no subsystems; reactions are grouped by the subsystem or pathway that their identifiers have in BiGG, VMH, KEGG or MetaCyc, so a group may be only a fragment of its pathway.

reaction | equation | compartment | EC | gene rule | PMID
Murein polymerizing transglycosylase | 2 Undecaprenyl-diphospho-N-acetylmuramoyl-(N-acetylglucosamine)-L-ala-D-glu-meso-2,6-diaminopimeloyl-D-ala-D-ala [cytosol] -> 2 H+ [cytosol] + 2 Undecaprenyl diphosphate [cytosol] + Two linked disacharide pentapeptide murein units (uncrosslinked, middle of chain) [periplasm] | several | - | WP_068403372.1 or WP_083542153.1 | -
Murein crosslinking transpeptidase 1B:(A2pm->A2pm) (periplasm) | Two linked disacharide pentapeptide murein units (uncrosslinked, middle of chain) -> D-Alanyl-D-alanine + Two disacharide linked murein units, pentapeptide corsslinked tripeptide (A2pm->A2pm) (middle of chain) | periplasm | - | WP_068403211.1 | -
Murein L,D-carboxypeptidase (murein5px3p) (periplasm) | H2O + Two disacharide linked murein units, pentapeptide corsslinked tripeptide (A2pm->A2pm) (middle of chain) -> D-Alanyl-D-alanine + Two disacharide linked murein units, tripeptide crosslinked tripeptide (A2pm->A2pm) (middle of chain) | periplasm | 3.4.17.13 | - | -

Subsystem: Murein Biosynthesis